Malonyl-CoA biosynthesis in Pseudoteredinibacter isoporae

Class: Lipid metabolism. Proteins placed by automatic annotation (unreviewed entries).

Sub-pathway: malonyl-CoA from acetyl-CoA
Step 1 of 1: biotin carboxylase (EC 6.3.4.14). Genes: HNR48_000027 (A0A7X0JQ20)
  N(6)-biotinyl-L-lysyl-[protein] + hydrogencarbonate + ATP = N(6)-carboxybiotinyl-L-lysyl-[protein] + ADP + phosphate + H(+) [RHEA:13501]
Step 1 of 1: acetyl-CoA carboxytransferase (EC 2.1.3.15). Genes: accA (HNR48_003168, A0A7X0JV72), accD (HNR48_003660, A0A7X0JX84)
  N(6)-carboxybiotinyl-L-lysyl-[protein] + acetyl-CoA = N(6)-biotinyl-L-lysyl-[protein] + malonyl-CoA [RHEA:54728]
